Glycolysis in Nonomuraea diastatica

Class: Carbohydrate degradation. Proteins placed by automatic annotation (unreviewed entries).

Sub-pathway: D-glyceraldehyde 3-phosphate and glycerone phosphate from D-glucose
Step 2 of 4: glucose-6-phosphate isomerase (EC 5.3.1.9). Genes: pgi (E1294_27750, A0A4R4WND0)
  alpha-D-glucose 6-phosphate = beta-D-fructose 6-phosphate [RHEA:11816]
Step 3 of 4: diphosphate--fructose-6-phosphate 1-phosphotransferase (EC 2.7.1.90). Genes: pfp (E1294_31325, A0A4R4WLA5)
  beta-D-fructose 6-phosphate + diphosphate = beta-D-fructose 1,6-bisphosphate + phosphate + H(+) [RHEA:13613]
Step 4 of 4: fructose-bisphosphate aldolase (EC 4.1.2.13). Genes: fbaA (E1294_08535, A0A4R4X095)
  beta-D-fructose 1,6-bisphosphate = D-glyceraldehyde 3-phosphate + dihydroxyacetone phosphate [RHEA:14729]

Sub-pathway: D-glyceraldehyde 3-phosphate from glycerone phosphate
Step 1 of 1: triose-phosphate isomerase (EC 5.3.1.1). Genes: tpiA (E1294_32345, A0A4R4WIE8)
  D-glyceraldehyde 3-phosphate = dihydroxyacetone phosphate [RHEA:18585]

Sub-pathway: pyruvate from D-glyceraldehyde 3-phosphate
Step 2 of 5: phosphoglycerate kinase (EC 2.7.2.3). Genes: pgk (E1294_32350, A0A4R4WIF6)
  (2R)-3-phosphoglycerate + ATP = (2R)-3-phospho-glyceroyl phosphate + ADP [RHEA:14801]
Step 3 of 5: phosphoglycerate mutase (2,3-diphosphoglycerate-dependent) (EC 5.4.2.11); phosphoglycerate mutase (2,3-diphosphoglycerate-independent) (EC 5.4.2.12). Genes: gpmA (E1294_42615, A0A4R4W4Y0)
  (2R)-2-phosphoglycerate = (2R)-3-phosphoglycerate [RHEA:15901]
Step 4 of 5: phosphopyruvate hydratase (EC 4.2.1.11). Genes: eno (E1294_25580, A0A4R4WRG4)
  (2R)-2-phosphoglycerate = phosphoenolpyruvate + H2O [RHEA:10164]
Step 5 of 5: pyruvate kinase (EC 2.7.1.40). Genes: pyk (E1294_13590, A0A4V2YF54)
  pyruvate + ATP = phosphoenolpyruvate + ADP + H(+) [RHEA:18157]
